EMBL GEMs Enterococcus columbae DSM 7374 ATCC 51263: Membrane Lipid Metabolism
Organism: Enterococcus columbae DSM 7374 ATCC 51263
30 reactions and 10 genes.
The model file names no subsystems; reactions are grouped by the subsystem or pathway that their identifiers have in BiGG, VMH, KEGG or MetaCyc, so a group may be only a fragment of its pathway.

- FAD + Tetradecanoyl-CoA (n-C14:0CoA) <-> FADH2 + Trans-Tetradec-2-enoyl-CoA in the cytosol. Acyl-CoA dehydrogenase (tetradecanoyl-CoA) (EC 1.3.99.3), no gene assigned.
- Tetradecenoyl-CoA (n-C14:1CoA) <-> Trans-Tetradec-2-enoyl-CoA in the cytosol. 3-cis-2-trans-enoyl-CoA isomerase (EC 5.3.3.8), encoded by WP_016183764.1.
- (S)-3-Hydroxytetradecanoyl-CoA <-> H2O + Trans-Tetradec-2-enoyl-CoA in the cytosol. 3-hydroxyacyl-CoA dehydratase (3-hydroxytetradecanoyl-CoA) (EC 4.2.1.74), no gene assigned.
- Hexadecenoyl-CoA (n-C16:1CoA) <-> Trans-Hexadec-2-enoyl-CoA in the cytosol. 3-cis-2-trans-enoyl-CoA isomerase (EC 5.3.3.8), encoded by WP_016183764.1.
- (S)-3-Hydroxyhexadecanoyl-CoA <-> H2O + Trans-Hexadec-2-enoyl-CoA in the cytosol. 3-hydroxyacyl-CoA dehydratase (3-hydroxyhexadecanoyl-CoA) (EC 4.2.1.74), no gene assigned.
- Octadecenoyl-CoA (n-C18:1CoA) <-> Trans-Octadec-2-enoyl-CoA in the cytosol. 3-cis-2-trans-enoyl-CoA isomerase (EC 5.3.3.8), encoded by WP_016183764.1.
- (S)-3-Hydroxyoctadecanoyl-CoA <-> H2O + Trans-Octadec-2-enoyl-CoA in the cytosol. 3-hydroxyacyl-CoA dehydratase (3-hydroxyoctadecanoyl-CoA) (EC 4.2.1.134), no gene assigned.
- (S)-3-Hydroxytetradecanoyl-CoA + NAD+ -> 3-Oxotetradecanoyl-CoA + H+ + NADH in the cytosol. 3-hydroxyacyl-CoA dehydrogenase (3-oxotetradecanoyl-CoA) (EC 1.1.1.35), encoded by WP_016183764.1.
- (S)-3-Hydroxyhexadecanoyl-CoA + NAD+ -> 3-Oxohexadecanoyl-CoA + H+ + NADH in the cytosol. 3-hydroxyacyl-CoA dehydrogenase (3-oxohexadecanoyl-CoA) (EC 1.1.1.35), encoded by WP_016183764.1.
- Acetyl-CoA + Tetradecanoyl-CoA (n-C14:0CoA) <-> 3-Oxohexadecanoyl-CoA + CoA in the cytosol. Acetyl-CoA C-acyltransferase (tetradecanoyl-CoA) (r) (EC 2.3.1.9), no gene assigned.
- (S)-3-Hydroxyoctadecanoyl-CoA + NAD+ -> 3-Oxooctadecanoyl-CoA + H+ + NADH in the cytosol. 3-hydroxyacyl-CoA dehydrogenase (3-oxooctadecanoyl-CoA) (EC 1.1.1.35), encoded by WP_016183764.1.
- 3-Oxooctadecanoyl-CoA + CoA <-> Acetyl-CoA + Palmitoyl-CoA (n-C16:0CoA) in the cytosol. Acetyl-CoA acyltransferase (hexadecanoyl-CoA), (r), no gene assigned.
- 2 Acetyl-CoA <-> Acetoacetyl-CoA + CoA in the cytosol. Acetyl-CoA C-acetyltransferase (EC 2.3.1.9), encoded by WP_016183146.1.
- Acetoacetyl-CoA + H+ + NADH <-> (S)-3-Hydroxybutanoyl-CoA + NAD+ in the cytosol. 3-hydroxyacyl-CoA dehydrogenase (acetoacetyl-CoA) (EC 1.1.1.35), no gene assigned.
- (S)-3-Hydroxybutanoyl-CoA + NAD+ -> Acetoacetyl-CoA + H+ + NADH in the cytosol. 3-hydroxyacyl-CoA dehydrogenase (acetoacetyl-CoA) (EC 1.1.1.35), encoded by WP_016183764.1.
- Acetyl-CoA + Butanoyl-CoA <-> 3-Oxohexanoyl-CoA + CoA in the cytosol. Acetyl-CoA C-acyltransferase (butanoyl-CoA) (r) (EC 2.3.1.9), encoded by WP_016183146.1.
- 3-Oxohexanoyl-CoA + H+ + NADH <-> (S)-3-Hydroxyhexanoyl-CoA + NAD+ in the cytosol. 3-hydroxyacyl-CoA dehydrogenase (3-oxohexanoyl-CoA) (EC 1.1.1.35), no gene assigned.
- (S)-3-Hydroxyhexanoyl-CoA + NAD+ -> 3-Oxohexanoyl-CoA + H+ + NADH in the cytosol. 3-hydroxyacyl-CoA dehydrogenase (3-oxohexanoyl-CoA) (EC 1.1.1.35), encoded by WP_016183764.1.
- Acetyl-CoA + ATP + Bicarbonate -> ADP + H+ + Malonyl-CoA + Phosphate in the cytosol. Acetyl-CoA carboxylase (EC 6.4.1.2), encoded by WP_016183028.1 and WP_016183029.1 and WP_016183030.1 and WP_016183032.1.
- Acyl carrier protein + Malonyl-CoA <-> CoA + Malonyl-[acyl-carrier protein] in the cytosol. Malonyl-CoA-ACP transacylase (EC 2.3.1.86), encoded by WP_016183035.1 and WP_016183036.1.
- Acetyl-ACP + H+ + Malonyl-[acyl-carrier protein] -> Acyl carrier protein + Acetoacetyl-ACP + CO2 in the cytosol. Beta-ketoacyl-ACP synthase (EC 2.3.1.86), encoded by WP_016183033.1 or WP_016183037.1.
- Acyl carrier protein + Acetyl-CoA <-> Acetyl-ACP + CoA in the cytosol. Acetyl-CoA ACP transacylase (EC 2.3.1.86), encoded by WP_016183033.1 or WP_016183037.1 or (WP_016183036.1 and WP_016183037.1).
- Acetyl-CoA + H+ + Malonyl-[acyl-carrier protein] -> Acetoacetyl-ACP + CO2 + CoA in the cytosol. Beta-ketoacyl-ACP synthase (2) (EC 2.3.1.180), encoded by WP_016183033.1 or WP_016183037.1.
- H+ + Malonyl-[acyl-carrier protein] -> Acetyl-ACP + CO2 in the cytosol. Malonyl-ACP decarboxylase (EC 4.1.1.87), encoded by WP_016183033.1 or WP_016183037.1.
- 3-Oxooctanoyl-CoA + H+ + NADH <-> (S)-3-Hydroxyoctanoyl-CoA + NAD+ in the cytosol. 3-hydroxyacyl-CoA dehydrogenase (3-oxooctanoyl-CoA) (EC 1.1.1.35), no gene assigned.
- (S)-3-Hydroxyoctanoyl-CoA + NAD+ -> 3-Oxooctanoyl-CoA + H+ + NADH in the cytosol. 3-hydroxyacyl-CoA dehydrogenase (3-oxooctanoyl-CoA) (EC 1.1.1.35), encoded by WP_016183764.1.
- 3-Oxodecanoyl-CoA + H+ + NADH <-> (S)-3-Hydroxydecanoyl-CoA + NAD+ in the cytosol. 3-hydroxyacyl-CoA dehydrogenase (3-oxodecanoyl-CoA) (EC 1.1.1.35), no gene assigned.
- (S)-3-Hydroxydecanoyl-CoA + NAD+ -> 3-Oxodecanoyl-CoA + H+ + NADH in the cytosol. 3-hydroxyacyl-CoA dehydrogenase (3-oxodecanoyl-CoA) (EC 1.1.1.35), encoded by WP_016183764.1.
- 3-Oxododecanoyl-CoA + H+ + NADH <-> (S)-3-Hydroxydodecanoyl-CoA + NAD+ in the cytosol. 3-hydroxyacyl-CoA dehydrogenase (3-oxododecanoyl-CoA) (EC 1.1.1.35), no gene assigned.
- (S)-3-Hydroxydodecanoyl-CoA + NAD+ -> 3-Oxododecanoyl-CoA + H+ + NADH in the cytosol. 3-hydroxyacyl-CoA dehydrogenase (3-oxododecanoyl-CoA) (EC 1.1.1.35), encoded by WP_016183764.1.